Glycolysis in Kribbella jejuensis

Class: Carbohydrate degradation. Proteins placed by automatic annotation (unreviewed entries).

Sub-pathway: D-glyceraldehyde 3-phosphate and glycerone phosphate from D-glucose
Step 2 of 4: glucose-6-phosphate isomerase (EC 5.3.1.9). Genes: pgi (FB475_6542, A0A542DUZ1)
  alpha-D-glucose 6-phosphate = beta-D-fructose 6-phosphate [RHEA:11816]
Step 3 of 4: diphosphate--fructose-6-phosphate 1-phosphotransferase (EC 2.7.1.90). Genes: pfp (FB475_2914, A0A542EUB7)
  beta-D-fructose 6-phosphate + diphosphate = beta-D-fructose 1,6-bisphosphate + phosphate + H(+) [RHEA:13613]
Step 4 of 4: fructose-bisphosphate aldolase (EC 4.1.2.13). Genes: FB475_2717 (A0A542ETA1)
  beta-D-fructose 1,6-bisphosphate = D-glyceraldehyde 3-phosphate + dihydroxyacetone phosphate [RHEA:14729]

Sub-pathway: D-glyceraldehyde 3-phosphate from glycerone phosphate
Step 1 of 1: triose-phosphate isomerase (EC 5.3.1.1). Genes: tpiA (FB475_5990, A0A542DTA8)
  D-glyceraldehyde 3-phosphate = dihydroxyacetone phosphate [RHEA:18585]

Sub-pathway: pyruvate from D-glyceraldehyde 3-phosphate
Step 2 of 5: phosphoglycerate kinase (EC 2.7.2.3). Genes: pgk (FB475_5989, A0A542DTA1)
  (2R)-3-phosphoglycerate + ATP = (2R)-3-phospho-glyceroyl phosphate + ADP [RHEA:14801]
Step 3 of 5: phosphoglycerate mutase (2,3-diphosphoglycerate-dependent) (EC 5.4.2.11); phosphoglycerate mutase (2,3-diphosphoglycerate-independent) (EC 5.4.2.12). Genes: gpmA (FB475_4086, A0A542E776)
  (2R)-2-phosphoglycerate = (2R)-3-phosphoglycerate [RHEA:15901]
Step 4 of 5: phosphopyruvate hydratase (EC 4.2.1.11). Genes: eno (FB475_1626, A0A542EQQ1)
  (2R)-2-phosphoglycerate = phosphoenolpyruvate + H2O [RHEA:10164]
Step 5 of 5: pyruvate kinase (EC 2.7.1.40). Genes: FB475_6795 (A0A542D9S1)
  pyruvate + ATP = phosphoenolpyruvate + ADP + H(+) [RHEA:18157]
